Organism: Sphingomonas desiccabilis. Proteins placed by automatic annotation (unreviewed entries).

Sub-pathway: dimethylallyl diphosphate from (2E)-4-hydroxy-3-methylbutenyl diphosphate
Step 1 of 1: 4-hydroxy-3-methylbut-2-enyl diphosphate reductase (EC 1.17.7.4). Genes: ispH (EO081_10855, A0A4Q2IU33)
  dimethylallyl diphosphate + 2 oxidized [2Fe-2S]-[ferredoxin] + H2O = (2E)-4-hydroxy-3-methylbut-2-enyl diphosphate + 2 reduced [2Fe-2S]-[ferredoxin] + 2 H(+) [RHEA:24825]
  isopentenyl diphosphate + 2 oxidized [2Fe-2S]-[ferredoxin] + H2O = (2E)-4-hydroxy-3-methylbut-2-enyl diphosphate + 2 reduced [2Fe-2S]-[ferredoxin] + 2 H(+) [RHEA:24488]

Pathway: dimethylallyl diphosphate biosynthesis (isoprenoid biosynthesis) in Sphingomonas desiccabilis.
